Amino Acid Metabolism in Actinotignum schaalii CCUG 27420
Subsystem of EMBL GEMs Actinotignum schaalii CCUG 27420, a genome-scale metabolic model of Actinotignum schaalii CCUG 27420. It holds 3 reactions and 2 genes.
The model file names no subsystems; reactions are grouped by the subsystem or pathway that their identifiers have in BiGG, VMH, KEGG or MetaCyc, so a group may be only a fragment of its pathway.

1. L-alanine dehydrogenase, EC 1.4.1.1
   L-Alanine + H2O + Nicotinamide adenine dinucleotide → H+ + Nicotinamide adenine dinucleotide - reduced + Ammonium + Pyruvate  (cytosol)
   Genes: ald [WP_026428241_1]

2. Pyridoxal-5-phosphate synthase
   Glyceraldehyde 3-phosphate + L-Glutamine + Alpha-D-Ribose 5-phosphate → L-Glutamate + H+ + 3 H2O + Phosphate + Pyridoxal 5'-phosphate  (cytosol)

3. Ornithine transacetylase, EC 2.3.1.35
   N2-Acetyl-L-ornithine + L-Glutamate ⇌ N-Acetyl-L-glutamate + Ornithine  (cytosol)
   Genes: FB03_RS07240 [WP_035276970_1]

Genes: ald, FB03_RS07240